Organism: Oryza sativa Kitaake
Source: MapMan bin assignment (PLAZA 5.0)

Genes assigned to this bin (1):
- OsKitaake03g350800

MapMan bin: Photosynthesis > photophosphorylation > cytochrome b6/f complex > component PetM/VII
Identifier: 1.1.2.7
Parent bin: Photosynthesis > photophosphorylation > cytochrome b6/f complex
